Spermidine biosynthesis in Paraburkholderia lycopersici

Class: Amine and polyamine biosynthesis. Proteins placed by automatic annotation (unreviewed entries).

Sub-pathway: spermidine from putrescine
Step 1 of 1: spermidine synthase (EC 2.5.1.16). Genes: speE (SAMN05421548_101221, A0A1G6GR39)
  S-adenosyl 3-(methylsulfanyl)propylamine + putrescine = S-methyl-5'-thioadenosine + spermidine + H(+) [RHEA:12721]
